Folate biosynthesis - Methylibium petroleiphilum
KEGG pathway mpt00790
Organism: Methylibium petroleiphilum (Prokaryotes > Bacteria > Betaproteobacteria > Methylibium)
Projected from a reference pathway through KEGG orthologs, so not all of it need apply to this organism.
Class: Metabolism > Metabolism of cofactors and vitamins

Tetrahydrofolate biosynthesis, GTP => THF (module M00126, complete in this genome)
1) GTP => Formamidopyrimidine nucleoside triphosphate. GTP + H2O <=> Formamidopyrimidine nucleoside triphosphate (R00428, EC 3.5.4.16). Catalysed by GTP cyclohydrolase IA: Mpe_A1074; GTP cyclohydrolase IB: Mpe_A2630.
2) Formamidopyrimidine nucleoside triphosphate => 2,5-Diaminopyrimidine nucleoside triphosphate. Formamidopyrimidine nucleoside triphosphate + H2O <=> 2,5-Diaminopyrimidine nucleoside triphosphate + Formate (R05046, EC 3.5.4.16). Catalysed by GTP cyclohydrolase IA: Mpe_A1074; GTP cyclohydrolase IB: Mpe_A2630.
3) 2,5-Diaminopyrimidine nucleoside triphosphate <=> 2,5-Diamino-6-(5'-triphosphoryl-3',4'-trihydroxy-2'-oxopentyl)-amino-4-oxopyrimidine (R05048, EC 3.5.4.16). Catalysed by GTP cyclohydrolase IA: Mpe_A1074; GTP cyclohydrolase IB: Mpe_A2630.
4) 2,5-Diamino-6-(5'-triphosphoryl-3',4'-trihydroxy-2'-oxopentyl)-amino-4-oxopyrimidine => 7,8-Dihydroneopterin 3'-triphosphate. 7,8-Dihydroneopterin 3'-triphosphate + H2O <=> 2,5-Diamino-6-(5'-triphosphoryl-3',4'-trihydroxy-2'-oxopentyl)-amino-4-oxopyrimidine (R04639, EC 3.5.4.16). Catalysed by GTP cyclohydrolase IA: Mpe_A1074; GTP cyclohydrolase IB: Mpe_A2630.
5) 7,8-Dihydroneopterin 3'-triphosphate => Dihydroneopterin phosphate. 7,8-Dihydroneopterin 3'-triphosphate + H2O <=> Dihydroneopterin phosphate + Diphosphate (R04638, EC 3.6.1.67). Catalysed by dihydroneopterin triphosphate diphosphatase: Mpe_A1071.
6) Dihydroneopterin phosphate => 7,8-Dihydroneopterin. Reaction R04621. No gene is listed for this step.
  Alternative to steps 5-6: 7,8-Dihydroneopterin 3'-triphosphate => 7,8-Dihydroneopterin. 7,8-Dihydroneopterin 3'-triphosphate + 3 H2O <=> 7,8-Dihydroneopterin + 3 Orthophosphate (R04620, EC 3.1.3.1). Catalysed by alkaline phosphatase D: Mpe_A3516.
7) 7,8-Dihydroneopterin => 6-(Hydroxymethyl)-7,8-dihydropterin. 7,8-Dihydroneopterin <=> Glycolaldehyde + 6-(Hydroxymethyl)-7,8-dihydropterin (R03504, EC 4.1.2.25). Catalysed by 7,8-dihydroneopterin aldolase/epimerase/oxygenase: Mpe_A2613, Mpe_A0553.
8) 6-(Hydroxymethyl)-7,8-dihydropterin => 6-Hydroxymethyl-7,8-dihydropterin diphosphate. ATP + 6-(Hydroxymethyl)-7,8-dihydropterin <=> AMP + 6-Hydroxymethyl-7,8-dihydropterin diphosphate (R03503, EC 2.7.6.3). Catalysed by 2-amino-4-hydroxy-6-hydroxymethyldihydropteridine diphosphokinase: Mpe_A3019.
9) From the product of step 7: 6-(Hydroxymethyl)-7,8-dihydropterin => Dihydropteroate. 6-(Hydroxymethyl)-7,8-dihydropterin + 4-Aminobenzoate <=> Dihydropteroate + H2O (R03066, EC 2.5.1.15). Catalysed by dihydropteroate synthase: Mpe_A1269.
10) From the product of step 8: 6-Hydroxymethyl-7,8-dihydropterin diphosphate => Dihydropteroate. 6-Hydroxymethyl-7,8-dihydropterin diphosphate + 4-Aminobenzoate <=> Diphosphate + Dihydropteroate (R03067, EC 2.5.1.15). Catalysed by dihydropteroate synthase: Mpe_A1269.
11) Dihydropteroate => Dihydrofolate. ATP + Dihydropteroate + L-Glutamate <=> ADP + Orthophosphate + Dihydrofolate (R02237, EC 6.3.2.12, 6.3.2.17). Catalysed by dihydrofolate synthase / folylpolyglutamate synthase: Mpe_A2154, Mpe_A3265.
12) Dihydrofolate <=> Tetrahydrofolate. Tetrahydrofolate + NAD+ <=> Dihydrofolate + NADH + H+ (R00936, EC 1.5.1.3). Catalysed by dihydrofolate reductase: Mpe_B0221, Mpe_A2052. Alternatively: Tetrahydrofolate + NADP+ <=> Dihydrofolate + NADPH + H+ (R00939, EC 1.5.1.3). Catalysed by dihydrofolate reductase: Mpe_B0221, Mpe_A2052.

PreQ1 biosynthesis, GTP => 7-Aminomethyl-7-deazaguanine (module M00988, complete in this genome)
1) GTP => Formamidopyrimidine nucleoside triphosphate. Reaction R00428 (Mpe_A1074, Mpe_A2630), as in step 1 of module M00126.
2) Formamidopyrimidine nucleoside triphosphate => 2,5-Diaminopyrimidine nucleoside triphosphate. Reaction R05046 (Mpe_A1074, Mpe_A2630), as in step 2 of module M00126.
3) 2,5-Diaminopyrimidine nucleoside triphosphate => 2,5-Diamino-6-(5'-triphosphoryl-3',4'-trihydroxy-2'-oxopentyl)-amino-4-oxopyrimidine. Reaction R05048 (Mpe_A1074, Mpe_A2630), as in step 3 of module M00126.
4) 2,5-Diamino-6-(5'-triphosphoryl-3',4'-trihydroxy-2'-oxopentyl)-amino-4-oxopyrimidine => 7,8-Dihydroneopterin 3'-triphosphate. Reaction R04639 (Mpe_A1074, Mpe_A2630), as in step 4 of module M00126.
5) 7,8-Dihydroneopterin 3'-triphosphate => 6-Carboxy-5,6,7,8-tetrahydropterin. 7,8-Dihydroneopterin 3'-triphosphate + H2O <=> 6-Carboxy-5,6,7,8-tetrahydropterin + Acetaldehyde + Triphosphate (R09959, EC 4.1.2.50). Catalysed by 6-pyruvoyltetrahydropterin/6-carboxytetrahydropterin synthase: Mpe_A0527.
6) 6-Carboxy-5,6,7,8-tetrahydropterin => 7-Carboxy-7-carbaguanine. 6-Carboxy-5,6,7,8-tetrahydropterin <=> 7-Carboxy-7-carbaguanine + Ammonia (R10002, EC 4.3.99.3). Catalysed by 7-carboxy-7-deazaguanine synthase: Mpe_A0526.
7) 7-Carboxy-7-carbaguanine => 7-Cyano-7-carbaguanine. 2 ATP + Ammonia + 7-Carboxy-7-carbaguanine <=> 2 AMP + 2 Diphosphate + 7-Cyano-7-carbaguanine (R09978, EC 6.3.4.20). Catalysed by 7-cyano-7-deazaguanine synthase: Mpe_A0270.
8) 7-Cyano-7-carbaguanine => 7-Aminomethyl-7-carbaguanine. 7-Aminomethyl-7-carbaguanine + 2 NADP+ <=> 7-Cyano-7-carbaguanine + 2 NADPH + 2 H+ (R07605, EC 1.7.1.13). Catalysed by 7-cyano-7-deazaguanine reductase: Mpe_A1809.

Molybdenum cofactor biosynthesis, GTP => molybdenum cofactor (module M00880, complete in this genome)
1) GTP => (8S)-3',8-Cyclo-7,8-dihydroguanosine 5'-triphosphate. GTP + S-Adenosyl-L-methionine + Reduced acceptor <=> (8S)-3',8-Cyclo-7,8-dihydroguanosine 5'-triphosphate + 5'-Deoxyadenosine + L-Methionine + Acceptor (R09394, EC 4.1.99.22). Catalysed by GTP 3',8-cyclase: Mpe_A2520.
2) (8S)-3',8-Cyclo-7,8-dihydroguanosine 5'-triphosphate => Precursor Z. (8S)-3',8-Cyclo-7,8-dihydroguanosine 5'-triphosphate + H2O <=> Precursor Z + Diphosphate (R11372, EC 4.6.1.17). Catalysed by cyclic pyranopterin monophosphate synthase: moaC (Mpe_A0062).
3) Precursor Z => Molybdopterin. Precursor Z + 2 Thiocarboxy-[sulfur-carrier protein] <=> Molybdopterin + 2 Sulfur-carrier protein (R09395, EC 2.8.1.12). Catalysed by molybdopterin synthase catalytic subunit: Mpe_A1547.
4) Molybdopterin => Adenylated molybdopterin. ATP + Molybdopterin <=> Diphosphate + Adenylated molybdopterin (R09726, EC 2.7.7.75). Catalysed by molybdopterin adenylyltransferase: Mpe_A2838.
5) Adenylated molybdopterin => Molybdoenzyme molybdenum cofactor. Adenylated molybdopterin + Molybdate <=> Molybdoenzyme molybdenum cofactor + AMP + H2O (R09735, EC 2.10.1.1). Catalysed by molybdopterin molybdotransferase: Mpe_A2523, Mpe_A1544.

Further reactions
  GTP => 2,5-Diamino-6-(5-phospho-D-ribosylamino)pyrimidin-4(3H)-one. GTP + 4 H2O <=> Formate + 2,5-Diamino-6-(5-phospho-D-ribosylamino)pyrimidin-4(3H)-one + 2 Orthophosphate (R00425, EC 3.5.4.25). Catalysed by 3,4-dihydroxy 2-butanone 4-phosphate synthase / GTP cyclohydrolase II: Mpe_A2947.
  7,8-Dihydroneopterin 3'-triphosphate => 6-Pyruvoyltetrahydropterin. 7,8-Dihydroneopterin 3'-triphosphate <=> 6-Pyruvoyltetrahydropterin + Triphosphate (R04286, EC 4.2.3.12). Catalysed by 6-pyruvoyltetrahydropterin/6-carboxytetrahydropterin synthase: Mpe_A0527.
  7,8-Dihydroneopterin => 7,8-Dihydroxanthopterin. 7,8-Dihydroneopterin + Oxygen <=> 7,8-Dihydroxanthopterin + Formate + Glycolaldehyde (R11037, EC 1.13.11.81). Catalysed by 7,8-dihydroneopterin aldolase/epimerase/oxygenase: Mpe_A2613, Mpe_A0553.
  7,8-Dihydroneopterin <=> 7,8-Dihydromonapterin (R11073, EC 5.1.99.8). Catalysed by 7,8-dihydroneopterin aldolase/epimerase/oxygenase: Mpe_A2613, Mpe_A0553.
  Dihydrofolate <=> Folate. Dihydrofolate + NAD+ <=> Folate + NADH + H+ (R02235, EC 1.5.1.3). Catalysed by dihydrofolate reductase: Mpe_B0221, Mpe_A2052.
  Folate => Tetrahydrofolate. Tetrahydrofolate + 2 NAD+ <=> Folate + 2 NADH + 2 H+ (R00937, EC 1.5.1.3). Catalysed by dihydrofolate reductase: Mpe_B0221, Mpe_A2052.
  Tetrahydrofolate <=> THF-L-glutamate. ATP + Tetrahydrofolate + L-Glutamate <=> ADP + Orthophosphate + THF-L-glutamate (R00942, EC 6.3.2.17). Catalysed by dihydrofolate synthase / folylpolyglutamate synthase: Mpe_A2154, Mpe_A3265.
  Folate => Tetrahydrofolate. Tetrahydrofolate + 2 NADP+ <=> Folate + 2 NADPH + 2 H+ (R00940, EC 1.5.1.3). Catalysed by dihydrofolate reductase: Mpe_B0221, Mpe_A2052.
  Dihydrofolate <=> Folate. Dihydrofolate + NADP+ <=> Folate + NADPH + H+ (R02236, EC 1.5.1.3). Catalysed by dihydrofolate reductase: Mpe_B0221, Mpe_A2052.
  Tetrahydrobiopterin => 4a-Hydroxytetrahydrobiopterin. L-Phenylalanine + Tetrahydrobiopterin + Oxygen <=> L-Tyrosine + 4a-Hydroxytetrahydrobiopterin (R07211, EC 1.14.16.1). Catalysed by phenylalanine-4-hydroxylase: Mpe_A0347.
  7,8-Dihydrobiopterin => Tetrahydrobiopterin. Tetrahydrobiopterin + NADP+ <=> 7,8-Dihydrobiopterin + NADPH + H+ (R11765, EC 1.5.1.3). Catalysed by dihydrofolate reductase: Mpe_B0221, Mpe_A2052.
  Molybdoenzyme molybdenum cofactor => Guanylyl molybdenum cofactor. Molybdoenzyme molybdenum cofactor + GTP <=> Guanylyl molybdenum cofactor + Diphosphate (R11581, EC 2.7.7.77). Catalysed by molybdenum cofactor guanylyltransferase: Mpe_A2521.
  Molybdoenzyme molybdenum cofactor => Cytidylyl molybdenum cofactor. Molybdoenzyme molybdenum cofactor + CTP <=> Cytidylyl molybdenum cofactor + Diphosphate (R11582, EC 2.7.7.76). Catalysed by molybdenum cofactor cytidylyltransferase: Mpe_A2928.
  Chorismate => 4-Amino-4-deoxychorismate. Chorismate + L-Glutamine <=> 4-Amino-4-deoxychorismate + L-Glutamate (R01716, EC 2.6.1.85). Catalysed by para-aminobenzoate synthetase / 4-amino-4-deoxychorismate lyase: Mpe_A2628.
  4-Amino-4-deoxychorismate => 4-Aminobenzoate. 4-Amino-4-deoxychorismate <=> 4-Aminobenzoate + Pyruvate (R05553, EC 4.1.3.38). Catalysed by para-aminobenzoate synthetase / 4-amino-4-deoxychorismate lyase: Mpe_A2628.
  5,6,7,8-Tetrahydromethanopterin => Tetrahydrosarcinapterin. ATP + 5,6,7,8-Tetrahydromethanopterin + L-Glutamate <=> ADP + Orthophosphate + Tetrahydrosarcinapterin (R09594, EC 6.3.2.33). Catalysed by tetrahydromethanopterin:alpha-L-glutamate ligase: Mpe_A2610.
  7,8-Dihydromethanopterin => 5,6,7,8-Tetrahydromethanopterin. 5,6,7,8-Tetrahydromethanopterin + Acceptor <=> 7,8-Dihydromethanopterin + Reduced acceptor (R10802, EC 1.5.99.15). Catalysed by dihydromethanopterin reductase (acceptor): Mpe_A2615.
  5-Phospho-alpha-D-ribose 1-diphosphate + 4-Hydroxybenzoate => 4-(beta-D-Ribofuranosyl)phenol 5'-phosphate. 5-Phospho-alpha-D-ribose 1-diphosphate + 4-Hydroxybenzoate <=> 4-(beta-D-Ribofuranosyl)phenol 5'-phosphate + CO2 + Diphosphate (R11102, EC 2.4.2.54). Catalysed by beta-ribofuranosylaminobenzene 5'-phosphate synthase: Mpe_A2606.
  THF-polyglutamate <=> THF-polyglutamate. ATP + THF-polyglutamate(n) + L-Glutamate <=> ADP + Orthophosphate + THF-polyglutamate(n+1) (R04241, EC 6.3.2.17). Catalysed by dihydrofolate synthase / folylpolyglutamate synthase: Mpe_A2154, Mpe_A3265.

Modules complete in this genome
  Tetrahydrofolate biosynthesis, GTP => THF (M00126)
  Molybdenum cofactor biosynthesis, GTP => molybdenum cofactor (M00880)
  PreQ1 biosynthesis, GTP => 7-Aminomethyl-7-deazaguanine (M00988)
